Pentose phosphate pathway in Mesoterricola silvestris W79

Genome GCF_030295405.1 (Acidobacteriota); 7 of 8 orthologous groups present.

- Zwf, Glucose-6-phosphate dehydrogenase (COG0364; EC 1.1.1.49): R2J76_RS06610 (WP_316415029.1, 479 aa)
  D-glucose 6-phosphate + NADP(+) = 6-phospho-D-glucono-1,5-lactone + NADPH + H(+)
- Pgl, 6-phosphogluconolactonase (COG0363; EC 3.1.1.31): R2J76_RS06605 (WP_316415028.1, 218 aa), R2J76_RS17455 (WP_316412928.1, 264 aa)
  6-phospho-D-glucono-1,5-lactone + H2O = 6-phospho-D-gluconate + H(+)
- Gnd, 6-phosphogluconate dehydrogenase (COG0362; EC 1.1.1.44): R2J76_RS06600 (WP_316415027.1, 462 aa)
  6-phospho-D-gluconate + NADP(+) = D-ribulose 5-phosphate + CO2 + NADPH
- Rpe, Ribulose-5-phosphate 3-epimerase (COG0036; EC 5.1.3.1): R2J76_RS11615 (WP_316411756.1, 220 aa)
  D-ribulose 5-phosphate = D-xylulose 5-phosphate
- RpiB, Ribose 5-phosphate isomerase B (COG0698; EC 5.3.1.6): R2J76_RS09865 (WP_316415678.1, 166 aa), R2J76_RS21050 (WP_316413632.1, 142 aa)
  aldehydo-D-ribose 5-phosphate = D-ribulose 5-phosphate
- TktA, Transketolase (COG0021; EC 2.2.1.1): R2J76_RS04020 (WP_316414504.1, 665 aa)
  D-sedoheptulose 7-phosphate + D-glyceraldehyde 3-phosphate = aldehydo-D-ribose 5-phosphate + D-xylulose 5-phosphate
- TalB, Transaldolase (COG0176; EC 2.2.1.2): R2J76_RS20705 (WP_316413564.1, 215 aa)
  D-sedoheptulose 7-phosphate + D-glyceraldehyde 3-phosphate = D-erythrose 4-phosphate + beta-D-fructose 6-phosphate
Not found in this genome: RpiA (COG0120)
